Methylglyoxal Metabolism in Patulibacter medicamentivorans I11
Subsystem of EMBL GEMs Patulibacter medicamentivorans I11, a genome-scale metabolic model of Patulibacter medicamentivorans I11. It holds 4 reactions and 7 genes.
The model file names no subsystems; reactions are grouped by the subsystem or pathway that their identifiers have in BiGG, VMH, KEGG or MetaCyc, so a group may be only a fragment of its pathway.

- Dihydroxyacetone phosphate -> Methylglyoxal + Phosphate in the cytosol. Methylglyoxal synthase (EC 4.2.3.3), encoded by WP_007578978.1 (can also be spontaneous).
- H+ + Methylglyoxal + NADPH -> Acetol + NADP+ in the cytosol. Aldose reductase (methylglyoxal) (EC 1.1.1.-), encoded by WP_007571325.1 or WP_007572089.1 or WP_040601156.1.
- Reduced glutathione + Methylglyoxal -> (R)-S-Lactoylglutathione in the cytosol. Lactoylglutathione lyase (EC 4.4.1.5), encoded by WP_007574962.1.
- H2O + (R)-S-Lactoylglutathione -> Reduced glutathione + H+ + D-Lactate in the cytosol. Hydroxyacylglutathione hydrolase (EC 3.1.2.6), encoded by WP_007578835.1 or WP_050897221.1.